EMBL GEMs Actinopolyspora mortivallis DSM 44261 HS 1: Membrane bioenergetics
Organism: Actinopolyspora mortivallis DSM 44261 HS 1
3 reactions and 1 gene.
The model file names no subsystems; reactions are grouped by the subsystem or pathway that their identifiers have in BiGG, VMH, KEGG or MetaCyc, so a group may be only a fragment of its pathway.

- FMN + H+ + NADPH → NADP+ + Flavin mononucleotide reduced in the cytosol. FMN reductase  NADPH dependent, no gene assigned.
- H+ + NADH + Menaquinone 7 → NAD+ + Menaquinol 7 in the cytosol. NADH dehydrogenase  Menaquinone 7  no proton, encoded by WP_026448793.1.
- 2 H+ [cytosol] + Nitrate [cytosol] + Menaquinol 7 [cytosol] → H2O [cytosol] + Nitrite [cytosol] + 2 H+ [extracellular space] + Menaquinone 7 [cytosol]. Nitrate reductase, no gene assigned.